# Biosynthesis of vancomycin group antibiotics - Streptomyces tsukubensis
KEGG pathway stsu01055
Organism: Streptomyces tsukubensis (Prokaryotes > Bacteria > Actinomycetota > Streptomyces)
The steps and any description are KEGG's general ones. This genome's genes are matched to them by orthology.
Only part of this genome's gene assignments is listed here.
Class: Metabolism > Metabolism of terpenoids and polyketides

Reactions
* dTDP-glucose => dTDP-4-oxo-6-deoxy-D-glucose. dTDP-glucose <=> dTDP-4-oxo-6-deoxy-D-glucose + H2O (R06513, EC 4.2.1.46). Catalysed by dTDP-glucose 4,6-dehydratase: B7R87_22115, B7R87_26335.
* dTDP-4-oxo-6-deoxy-D-glucose => dTDP-3,4-dioxo-2,6-dideoxy-D-glucose. dTDP-4-oxo-6-deoxy-D-glucose <=> dTDP-3,4-dioxo-2,6-dideoxy-D-glucose + H2O (R05518, EC 4.2.1.159). Catalysed by dTDP-4-dehydro-6-deoxy-alpha-D-glucopyranose 2,3-dehydratase: B7R87_22130.
* dTDP-3-amino-2,3,6-trideoxy-4-keto-D-glucose => dTDP-3-amino-2,3,6-trideoxy-C-methyl-D-erythro-hexopyranos-4-ulose. dTDP-3-amino-2,3,6-trideoxy-4-keto-D-glucose + S-Adenosyl-L-methionine <=> dTDP-3-amino-2,3,6-trideoxy-C-methyl-D-erythro-hexopyranos-4-ulose + S-Adenosyl-L-homocysteine (R06627). Catalysed by methylation protein EvaC: B7R87_21980.
* 3,5-Dihydroxyphenylglyoxylate => 3,5-Dihydroxy-phenylglycine. 3,5-Dihydroxy-phenylglycine + 2-Oxoglutarate <=> 3,5-Dihydroxyphenylglyoxylate + L-Glutamate (R06634, EC 2.6.1.103). Catalysed by (S)-3,5-dihydroxyphenylglycine transaminase: B7R87_00125, B7R87_00860.
* L-Tyrosine + 4-Hydroxyphenylglyoxylate => 3-(4-Hydroxyphenyl)pyruvate + L-4-Hydroxyphenylglycine. 4-Hydroxyphenylglyoxylate + L-Tyrosine <=> L-4-Hydroxyphenylglycine + 3-(4-Hydroxyphenyl)pyruvate (R06626, EC 2.6.1.103). Catalysed by (S)-3,5-dihydroxyphenylglycine transaminase: B7R87_00125, B7R87_00860.
